MapMan bin: Cytoskeleton organisation > microtubular network > Kinesin microtubule-based motor protein activities > motor protein (Kinesin-1)
Species: Lotus japonicus
Database: MapMan bin assignment (PLAZA 5.0)
Identifier: 20.1.3.1
Parent bin: Cytoskeleton organisation > microtubular network > Kinesin microtubule-based motor protein activities

Genes assigned to this bin (1):
- Lj1g0019134
